Organism: Tunicatimonas pelagia NBRC 107804, genome GCF_030506325.1 (Bacteroidota); 6 of 8 orthologous groups of one pathway present.

- CysN, Sulfate adenylyltransferase large subunit (COG2895; EC 2.7.7.4): P0M28_RS14255 (WP_302210581.1, 429 aa)
- CysC, Adenylylsulfate kinase (COG0529; EC 2.7.1.25): P0M28_RS14240 (WP_302210578.1, 196 aa)
- CysH, Phosphoadenylyl sulfate (PAPS) reductase (COG0175; EC 1.8.4.8): P0M28_RS14245 (WP_302210579.1, 300 aa), P0M28_RS26875 (WP_302206590.1, 219 aa)
- CysI, Sulfite reductase beta subunit (hemoprotein) (COG0155; EC 1.8.1.2): P0M28_RS05145 (WP_302208510.1, 705 aa), P0M28_RS09805 (WP_302209716.1, 497 aa)
- CysE, Serine acetyltransferase (COG1045; EC 2.3.1.30): P0M28_RS05160 (WP_302208516.1, 211 aa), P0M28_RS09690 (WP_302209680.1, 276 aa)
- CysK, Cysteine synthase (COG0031; EC 2.5.1.47): P0M28_RS09695 (WP_302209681.1, 292 aa), P0M28_RS22405 (WP_302205276.1, 456 aa)
Not found in this genome: MET3 (COG2046), CysJ (COG0369)

Pathway or system: Cysteine biosynthesis.
